Ca12
Organism: Rattus norvegicus (translated from human by orthology)
Identifier: F7FAJ9

Regulation collected from pathway and interaction resources:
1. A0A0G2JSI8 regulates transcription of Ca12 [HTRIdb; PMID 20610535]
2. A6IUK8 regulates transcription of Ca12 [HTRIdb; PMID 21245298]
3. Vhl (von Hippel-Lindau disease tumor suppressor) induces transcription of Ca12 [TRRUST; PMID 9770531]
4. Binding partners, no direction known: Ca12 [HINT, HPRD; PMID 11493685, 23394791, 24103428, 25358084, 25758852, 26079542, 29503769, 30006175, 31682835, 31740053, 32971003, 35008553, 37022308]; Cux1 [HPRD, SPIKE; PMID 16169070]; Katnbl1 [HPRD, SPIKE; PMID 16169070, 17145710]; Lgals7 [HPRD, SPIKE; PMID 16169070]; Mrpl9 [HPRD, SPIKE; PMID 16169070]; Sgsm2 [HPRD, SPIKE; PMID 16169070]; Toe1 [HPRD, SPIKE; PMID 16169070]